# Amino acid metabolism > degradation > aromatic amino acid > tyrosine > tyrosine aminotransferase (TAT)

Organism: Brassica napus
Source: MapMan bin assignment (PLAZA 5.0)

Genes assigned to this bin (37):
A01p09520 A01p14890 A01p14900 A02p10650 A03p27000 A03p54540 A03p54560 A03p58070 A03p58080 A05p16410 A07p00130 A08p16210 A09p12570 A09p27610 A09p53560 A09p56000 A09p56070 A09p58800 C01p11070 C01p11080 C01p18580 C02p17750 C03p32400 C03p84760 C03p84770
C03p84800 C03p84810 C03p84820 C06p17430 C07p00330 C07p52900 C07p52920 C07p56180 C07p56200 C08p38990 C08p42120 C09p14920

Identifier: 4.2.8.4.1
Parent bin: Amino acid metabolism > degradation > aromatic amino acid > tyrosine
